Chromatin organisation > DNA methylation > RNA-independent DNA methylation > BRAT1-BRP1 anti-silencing regulator complex
Secale cereale, MapMan bin assignment (PLAZA 5.0)

Identifier: 12.5.2.6
Parent bin: Chromatin organisation > DNA methylation > RNA-independent DNA methylation
Child terms with annotated genes: Chromatin organisation > DNA methylation > RNA-independent DNA methylation > BRAT1-BRP1 anti-silencing regulator complex > component BRAT1 (1); Chromatin organisation > DNA methylation > RNA-independent DNA methylation > BRAT1-BRP1 anti-silencing regulator complex > component BRP1 (1)

Chromatin organisation > DNA methylation > RNA-independent DNA methylation > BRAT1-BRP1 anti-silencing regulator complex > component BRAT1 (1):
GWHGASIY027208

Chromatin organisation > DNA methylation > RNA-independent DNA methylation > BRAT1-BRP1 anti-silencing regulator complex > component BRP1 (1):
GWHGASIY015498
